Organism: Suillus luteus UH-Slu-Lm8-n1. Proteins placed by automatic annotation (unreviewed entries).

Sub-pathway: 2-hydroxy-3-oxobutyl phosphate from D-ribulose 5-phosphate
Step 1 of 1: 3,4-dihydroxy-2-butanone-4-phosphate synthase (EC 4.1.99.12). Genes: CY34DRAFT_797566 (A0A0D0C2N4)
  D-ribulose 5-phosphate = (2S)-2-hydroxy-3-oxobutyl phosphate + formate + H(+) [RHEA:18457]

Sub-pathway: riboflavin from 2-hydroxy-3-oxobutyl phosphate and 5-amino-6-(D-ribitylamino)uracil
Step 1 of 2: 6,7-dimethyl-8-ribityllumazine synthase (EC 2.5.1.78). Genes: CY34DRAFT_136919 (A0A0D0AXN8)
  (2S)-2-hydroxy-3-oxobutyl phosphate + 5-amino-6-(D-ribitylamino)uracil = 6,7-dimethyl-8-(1-D-ribityl)lumazine + phosphate + 2 H2O + H(+) [RHEA:26152]

Not placed at a step:
Other members. Genes: CY34DRAFT_76364 (A0A0D0AWY8)

Pathway: riboflavin biosynthesis (cofactor biosynthesis) in Suillus luteus UH-Slu-Lm8-n1.
